# Vesicle trafficking > post-Golgi trafficking > clathrin coated vesicle (CCV) machinery > AP-5 cargo adaptor complex > medium subunit mu (AP5M)

Organism: Setaria viridis
Source: MapMan bin assignment (PLAZA 5.0)

Genes assigned to this bin (1):
- LOC117848102 (AP-5 complex subunit mu)

Identifier: 22.3.1.6.3
Parent bin: Vesicle trafficking > post-Golgi trafficking > clathrin coated vesicle (CCV) machinery > AP-5 cargo adaptor complex
